RNA processing > organelle machinery > pre-mRNA splicing > plastidial RNA splicing
Utricularia gibba, MapMan bin assignment (PLAZA 5.0)

Identifier: 16.11.4.1
Parent bin: RNA processing > organelle machinery > pre-mRNA splicing
Child terms with annotated genes: RNA processing > organelle machinery > pre-mRNA splicing > plastidial RNA splicing > group-II intron splicing (12); RNA processing > organelle machinery > pre-mRNA splicing > plastidial RNA splicing > splicing factor (CFM2) (1); RNA processing > organelle machinery > pre-mRNA splicing > plastidial RNA splicing > splicing factor (CFM3) (1); RNA processing > organelle machinery > pre-mRNA splicing > plastidial RNA splicing > splicing factor (OTP51) (1); RNA processing > organelle machinery > pre-mRNA splicing > plastidial RNA splicing > splicing factor (OTP70) (1); RNA processing > organelle machinery > pre-mRNA splicing > plastidial RNA splicing > splicing factor (HPE1) (1)

RNA processing > organelle machinery > pre-mRNA splicing > plastidial RNA splicing > group-II intron splicing (12):
unitig_0.g2551, unitig_0.g506, unitig_22.g6128, unitig_22.g6484, unitig_26.g9126, unitig_32.g11882, unitig_37.g12156, unitig_62.g23667, unitig_736.g22814, unitig_747.g21355, unitig_748.g7863, unitig_8.g2958

RNA processing > organelle machinery > pre-mRNA splicing > plastidial RNA splicing > splicing factor (CFM2) (1):
- unitig_744.g24347

RNA processing > organelle machinery > pre-mRNA splicing > plastidial RNA splicing > splicing factor (CFM3) (1):
unitig_736.g22447

RNA processing > organelle machinery > pre-mRNA splicing > plastidial RNA splicing > splicing factor (OTP51) (1):
unitig_744.g24241

RNA processing > organelle machinery > pre-mRNA splicing > plastidial RNA splicing > splicing factor (OTP70) (1):
unitig_37.g12499

RNA processing > organelle machinery > pre-mRNA splicing > plastidial RNA splicing > splicing factor (HPE1) (1):
unitig_26.g10334
